Pathway: Galactose metabolism - Mycolicibacterium phocaicum
KEGG pathway mphu00052
Organism: Mycolicibacterium phocaicum (Prokaryotes > Bacteria > Actinomycetota > Mycolicibacterium)
Projected from a reference pathway through KEGG orthologs, so not all of it need apply to this organism.
Class: Metabolism > Carbohydrate metabolism

## UDP-Galf biosynthesis, UDP-Glc => UDP-Galf (module M01004, complete in this genome)
(1) UDP-glucose <=> UDP-alpha-D-galactose (R00291, EC 5.1.3.2). Catalysed by UDP-glucose 4-epimerase: MPHO_46600, MPHO_42270.
(2) UDP-alpha-D-galactose <=> UDP-alpha-D-galactofuranose (R00505, EC 5.4.99.9). Catalysed by UDP-galactopyranose mutase: glf (MPHO_39400).

## Further reactions
* D-Galactose <=> alpha-D-Galactose (R10619, EC 5.1.3.3). Catalysed by aldose 1-epimerase: MPHO_31720.
* D-Tagatose 6-phosphate <=> D-Tagatose 1,6-bisphosphate. D-Tagatose 6-phosphate + ATP <=> D-Tagatose 1,6-bisphosphate + ADP (R03236, EC 2.7.1.11). Catalysed by ATP-dependent phosphofructokinase / diphosphate-dependent phosphofructokinase: pfkA (MPHO_15680).
* alpha-D-Glucose <=> alpha-D-Glucose 6-phosphate. ATP + alpha-D-Glucose <=> ADP + alpha-D-Glucose 6-phosphate (R01786, EC 2.7.1.2). Catalysed by glucokinase: MPHO_48040.
* Sucrose => D-Glucose + D-Fructose. Sucrose + H2O <=> D-Fructose + D-Glucose (R00801, EC 3.2.1.20). Catalysed by alpha-glucosidase: MPHO_20960.
* D-Glucose 1-phosphate <=> UDP-glucose. UTP + D-Glucose 1-phosphate <=> Diphosphate + UDP-glucose (R00289, EC 2.7.7.9). Catalysed by UTP--glucose-1-phosphate uridylyltransferase: galU (MPHO_27700).
* D-Glucose 1-phosphate <=> alpha-D-Glucose 6-phosphate (R00959, EC 5.4.2.2). Catalysed by phosphoglucomutase: pgm (MPHO_00320).

## Modules complete in this genome
* UDP-Galf biosynthesis, UDP-Glc => UDP-Galf (M01004)
